Cell wall organisation > sporopollenin > exine wall formation > exine patterning factor (DEX1)
Micromonas commoda, MapMan bin assignment (PLAZA 5.0)

Identifier: 21.8.3.1
Parent bin: Cell wall organisation > sporopollenin > exine wall formation

Genes assigned to this bin (1):
- MCO10G178
